Organism: Dickeya aquatica. Proteins placed by automatic annotation (unreviewed entries).

Sub-pathway: (R,R)-butane-2,3-diol from pyruvate
Step 2 of 3: acetolactate decarboxylase (EC 4.1.1.5). Genes: budA (DAQ1742_00732, A0A375A708)
  (2S)-2-acetolactate + H(+) = (R)-acetoin + CO2 [RHEA:21580]

Pathway: (R,R)-butane-2,3-diol biosynthesis (polyol metabolism) in Dickeya aquatica.
